EMBL GEMs Tatlockia micdadei ATCC 33218: Valine, leucine and isoleucine degradation
Organism: Tatlockia micdadei ATCC 33218
5 reactions and 3 genes.
The model file names no subsystems; reactions are grouped by the subsystem or pathway that their identifiers have in BiGG, VMH, KEGG or MetaCyc, so a group may be only a fragment of its pathway.

1. 3-hydroxyacyl-CoA dehydratase (3-hydroxyisobutyryl-CoA) (mitochondria), EC 4.2.1.17
   H2O + 2-Methylprop-2-enoyl-CoA -> (S)-3-Hydroxyisobutyryl-CoA  (cytosol)

2. 2 Methylprop 2 enoyl CoA  2 Methylbut 2 enoyl CoA, EC 4.2.1.17
   H2O + Trans-2-Methylbut-2-enoyl-CoA <-> (S)-3-Hydroxy-2-methylbutyryl-CoA  (cytosol)

3. 3 hydroxyacyl CoA dehydrogenase  2 Methylacetoacetyl CoA, EC 1.1.1.35
   Nicotinamide adenine dinucleotide + (S)-3-Hydroxy-2-methylbutyryl-CoA <-> H+ + Nicotinamide adenine dinucleotide - reduced + 2-Methyl-3-acetoacetyl-CoA  (cytosol)
   Genes: WP_045099198.1

4. 2-Methylacetyl-CoA thiolase, EC 2.3.1.9
   Coenzyme A + 2-Methyl-3-acetoacetyl-CoA -> Acetyl-CoA + Propanoyl-CoA  (cytosol)
   Genes: WP_045099199.1 or WP_045099253.1

5. 2-oxoisovalerate dehydrogenase (acylating; 3-methyl-2-oxopentanoate), EC 1.2.1.25
   (S)-3-Methyl-2-oxopentanoate + Coenzyme A + Nicotinamide adenine dinucleotide -> CO2 + Nicotinamide adenine dinucleotide - reduced + 2-Methylbutanoyl-CoA  (cytosol)